Protoheme biosynthesis in Parastrongyloides trichosuri

Class: Porphyrin-containing compound metabolism. Proteins placed by automatic annotation (unreviewed entries).

Other members. Genes: A0A0N4Z1Y5
